# Lipoic acid metabolism - Legionella micdadei
KEGG pathway tmc00785
Organism: Legionella micdadei (Prokaryotes > Bacteria > other Gammaproteobacteria > Legionella)
The steps and any description are KEGG's general ones. This genome's genes are matched to them by orthology.
Class: Metabolism > Metabolism of cofactors and vitamins

Pyruvate oxidation, pyruvate => acetyl-CoA (module M00307, complete in this genome)
1. Pyruvate + Thiamin diphosphate => 2-(alpha-Hydroxyethyl)thiamine diphosphate. Pyruvate + Thiamin diphosphate <=> 2-(alpha-Hydroxyethyl)thiamine diphosphate + CO2 (R00014, EC 1.2.4.1). Catalysed by pyruvate dehydrogenase E1 component: aceE (LMI_1826).
2. 2-(alpha-Hydroxyethyl)thiamine diphosphate + Enzyme N6-(lipoyl)lysine <=> [Dihydrolipoyllysine-residue acetyltransferase] S-acetyldihydrolipoyllysine + Thiamin diphosphate (R03270, EC 1.2.4.1). Catalysed by pyruvate dehydrogenase E1 component: aceE.
3. [Dihydrolipoyllysine-residue acetyltransferase] S-acetyldihydrolipoyllysine => Acetyl-CoA + Enzyme N6-(dihydrolipoyl)lysine. Acetyl-CoA + Enzyme N6-(dihydrolipoyl)lysine <=> CoA + [Dihydrolipoyllysine-residue acetyltransferase] S-acetyldihydrolipoyllysine (R02569, EC 2.3.1.12). Catalysed by pyruvate dehydrogenase E2 component (dihydrolipoyllysine-residue acetyltransferase): aceF (LMI_1825).
Alternative to steps 1-3: Pyruvate => Acetyl-CoA. Pyruvate + CoA + NAD+ <=> Acetyl-CoA + CO2 + NADH + H+ (R00209, EC 1.2.1.104). Catalysed by pyruvate dehydrogenase E1 component: aceE; dihydrolipoyl dehydrogenase: lpdA (LMI_1824); pyruvate dehydrogenase E2 component (dihydrolipoyllysine-residue acetyltransferase): aceF.
4. Enzyme N6-(dihydrolipoyl)lysine <=> Enzyme N6-(lipoyl)lysine. Enzyme N6-(dihydrolipoyl)lysine + NAD+ <=> Enzyme N6-(lipoyl)lysine + NADH + H+ (R07618, EC 1.8.1.4). Catalysed by dihydrolipoyl dehydrogenase: lpdA.

Lipoic acid biosynthesis, plants and bacteria, octanoyl-ACP => dihydrolipoyl-E2/H (module M00881, complete in this genome)
1. Octanoyl-[acp] => [Lipoyl-carrier protein E2]-N6-octanoyl-L-lysine. Octanoyl-[acp] + Lipoyl-carrier protein E2 <=> [Lipoyl-carrier protein E2]-N6-octanoyl-L-lysine + Acyl-carrier protein (R12427, EC 2.3.1.181). Catalysed by lipoyl(octanoyl) transferase: lipB (LMI_1528).
2. [Lipoyl-carrier protein E2]-N6-octanoyl-L-lysine => Enzyme N6-(dihydrolipoyl)lysine. [Lipoyl-carrier protein E2]-N6-octanoyl-L-lysine + [Fe-S] cluster scaffold protein carrying a [4Fe-4S]2+ cluster + 2 S-Adenosyl-L-methionine + 2 Reduced [2Fe-2S] ferredoxin + 8 H+ <=> Enzyme N6-(dihydrolipoyl)lysine + [Fe-S] cluster scaffold protein + 2 Hydrogen sulfide + 4 Fe2+ + 2 L-Methionine + 2 5'-Deoxyadenosine + 2 Oxidized [2Fe-2S] ferredoxin (R12423, EC 2.8.1.8). Catalysed by lipoyl synthase: lipA (LMI_2139).
3. From the substrate of step 1: Octanoyl-[acp] => [Glycine cleavage system H]-N6-octanoyl-L-lysine. Octanoyl-[acp] + Glycine cleavage system H <=> [Glycine cleavage system H]-N6-octanoyl-L-lysine + Acyl-carrier protein (R12428, EC 2.3.1.181). Catalysed by lipoyl(octanoyl) transferase: lipB.
4. [Glycine cleavage system H]-N6-octanoyl-L-lysine => Dihydrolipoylprotein. [Glycine cleavage system H]-N6-octanoyl-L-lysine + [Fe-S] cluster scaffold protein carrying a [4Fe-4S]2+ cluster + 2 S-Adenosyl-L-methionine + 2 Reduced [2Fe-2S] ferredoxin + 8 H+ <=> Dihydrolipoylprotein + [Fe-S] cluster scaffold protein + 2 Hydrogen sulfide + 4 Fe2+ + 2 L-Methionine + 2 5'-Deoxyadenosine + 2 Oxidized [2Fe-2S] ferredoxin (R12424, EC 2.8.1.8). Catalysed by lipoyl synthase: lipA.

Glycine cleavage system (module M00621, complete in this genome)
1. Glycine + Lipoylprotein <=> [Protein]-S8-aminomethyldihydrolipoyllysine + CO2 (R03425, EC 1.4.4.2). Catalysed by glycine cleavage system P protein (glycine dehydrogenase) subunit 1: gcvPA (LMI_2998); glycine cleavage system P protein (glycine dehydrogenase) subunit 2: gcvPB (LMI_3000).
2. [Protein]-S8-aminomethyldihydrolipoyllysine + Tetrahydrofolate <=> Dihydrolipoylprotein + 5,10-Methylenetetrahydrofolate + Ammonia (R04125, EC 2.1.2.10). Catalysed by glycine cleavage system T protein (aminomethyltransferase): gcvT (LMI_2996).
3. Dihydrolipoylprotein <=> Lipoylprotein. Dihydrolipoylprotein + NAD+ <=> Lipoylprotein + NADH + H+ (R03815, EC 1.8.1.4). Catalysed by dihydrolipoyl dehydrogenase: lpdA.
4. From the substrate of step 2: Glycine + Tetrahydrofolate => Ammonia + 5,10-Methylenetetrahydrofolate. Glycine + Tetrahydrofolate + NAD+ <=> 5,10-Methylenetetrahydrofolate + Ammonia + CO2 + NADH + H+ (R01221, EC 1.4.1.27). Catalysed by glycine cleavage system P protein (glycine dehydrogenase) subunit 1: gcvPA; glycine cleavage system P protein (glycine dehydrogenase) subunit 2: gcvPB; dihydrolipoyl dehydrogenase: lpdA; glycine cleavage system T protein (aminomethyltransferase): gcvT; glycine cleavage system H protein: gcvH (LMI_2997).

Further reactions
Links Enzyme N6-(dihydrolipoyl)lysine + 2-Methylpropanoyl-CoA and [Dihydrolipoyllysine-residue (2-methylpropanoyl)transferase] S-(2-methylpropanoyl)dihydrolipoyllysine. 2-Methylpropanoyl-CoA + Enzyme N6-(dihydrolipoyl)lysine <=> CoA + [Dihydrolipoyllysine-residue (2-methylpropanoyl)transferase] S-(2-methylpropanoyl)dihydrolipoyllysine (R02662, EC 2.3.1.168). Catalysed by 2-oxoisovalerate dehydrogenase E2 component (dihydrolipoyl transacylase): LMI_1477.
Links Enzyme N6-(dihydrolipoyl)lysine + (S)-2-Methylbutanoyl-CoA and [Dihydrolipoyllysine-residue (2-methylpropanoyl)transferase] S-(2-methylbutanoyl)dihydrolipoyllysine. (S)-2-Methylbutanoyl-CoA + Enzyme N6-(dihydrolipoyl)lysine <=> CoA + [Dihydrolipoyllysine-residue (2-methylpropanoyl)transferase] S-(2-methylbutanoyl)dihydrolipoyllysine (R03174, EC 2.3.1.168). Catalysed by 2-oxoisovalerate dehydrogenase E2 component (dihydrolipoyl transacylase): LMI_1477.
Links Enzyme N6-(dihydrolipoyl)lysine + 3-Methylbutanoyl-CoA and [Dihydrolipoyllysine-residue (2-methylpropanoyl)transferase] S-(3-methylbutanoyl)dihydrolipoyllysine. 3-Methylbutanoyl-CoA + Enzyme N6-(dihydrolipoyl)lysine <=> CoA + [Dihydrolipoyllysine-residue (2-methylpropanoyl)transferase] S-(3-methylbutanoyl)dihydrolipoyllysine (R04097, EC 2.3.1.168). Catalysed by 2-oxoisovalerate dehydrogenase E2 component (dihydrolipoyl transacylase): LMI_1477.
2-Oxoglutarate + Thiamin diphosphate => 3-Carboxy-1-hydroxypropyl-ThPP. 2-Oxoglutarate + Thiamin diphosphate <=> 3-Carboxy-1-hydroxypropyl-ThPP + CO2 (R00621, EC 1.2.4.2). Catalysed by 2-oxoglutarate dehydrogenase E1 component: sucA (LMI_0284).
3-Carboxy-1-hydroxypropyl-ThPP + Enzyme N6-(lipoyl)lysine <=> [Dihydrolipoyllysine-residue succinyltransferase] S-succinyldihydrolipoyllysine + Thiamin diphosphate (R03316, EC 1.2.4.2). Catalysed by 2-oxoglutarate dehydrogenase E1 component: sucA.
Links Thiamin diphosphate + 3-Methyl-2-oxobutanoic acid and 2-Methyl-1-hydroxypropyl-ThPP. 3-Methyl-2-oxobutanoic acid + Thiamin diphosphate <=> 2-Methyl-1-hydroxypropyl-ThPP + CO2 (R07599, EC 1.2.4.4). Catalysed by 2-oxoisovalerate dehydrogenase E1 component subunit alpha: LMI_1479; 2-oxoisovalerate dehydrogenase E1 component subunit beta: pdhB (LMI_1478); 2-oxoisovalerate dehydrogenase E1 component: LMI_0355.
Links 2-Methyl-1-hydroxypropyl-ThPP + Enzyme N6-(lipoyl)lysine and Thiamin diphosphate + [Dihydrolipoyllysine-residue (2-methylpropanoyl)transferase] S-(2-methylpropanoyl)dihydrolipoyllysine. 2-Methyl-1-hydroxypropyl-ThPP + Enzyme N6-(lipoyl)lysine <=> [Dihydrolipoyllysine-residue (2-methylpropanoyl)transferase] S-(2-methylpropanoyl)dihydrolipoyllysine + Thiamin diphosphate (R07600, EC 1.2.4.4). Catalysed by 2-oxoisovalerate dehydrogenase E1 component subunit alpha: LMI_1479; 2-oxoisovalerate dehydrogenase E1 component subunit beta: pdhB; 2-oxoisovalerate dehydrogenase E1 component: LMI_0355.
Links Thiamin diphosphate + 4-Methyl-2-oxopentanoate and 3-Methyl-1-hydroxybutyl-ThPP. 4-Methyl-2-oxopentanoate + Thiamin diphosphate <=> 3-Methyl-1-hydroxybutyl-ThPP + CO2 (R07601, EC 1.2.4.4). Catalysed by 2-oxoisovalerate dehydrogenase E1 component subunit alpha: LMI_1479; 2-oxoisovalerate dehydrogenase E1 component subunit beta: pdhB; 2-oxoisovalerate dehydrogenase E1 component: LMI_0355.
Links 3-Methyl-1-hydroxybutyl-ThPP + Enzyme N6-(lipoyl)lysine and Thiamin diphosphate + [Dihydrolipoyllysine-residue (2-methylpropanoyl)transferase] S-(3-methylbutanoyl)dihydrolipoyllysine. 3-Methyl-1-hydroxybutyl-ThPP + Enzyme N6-(lipoyl)lysine <=> [Dihydrolipoyllysine-residue (2-methylpropanoyl)transferase] S-(3-methylbutanoyl)dihydrolipoyllysine + Thiamin diphosphate (R07602, EC 1.2.4.4). Catalysed by 2-oxoisovalerate dehydrogenase E1 component subunit alpha: LMI_1479; 2-oxoisovalerate dehydrogenase E1 component subunit beta: pdhB; 2-oxoisovalerate dehydrogenase E1 component: LMI_0355.
Links Thiamin diphosphate + (S)-3-Methyl-2-oxopentanoic acid and 2-Methyl-1-hydroxybutyl-ThPP. (S)-3-Methyl-2-oxopentanoic acid + Thiamin diphosphate <=> 2-Methyl-1-hydroxybutyl-ThPP + CO2 (R07603, EC 1.2.4.4). Catalysed by 2-oxoisovalerate dehydrogenase E1 component subunit alpha: LMI_1479; 2-oxoisovalerate dehydrogenase E1 component subunit beta: pdhB; 2-oxoisovalerate dehydrogenase E1 component: LMI_0355.
Links 2-Methyl-1-hydroxybutyl-ThPP + Enzyme N6-(lipoyl)lysine and Thiamin diphosphate + [Dihydrolipoyllysine-residue (2-methylpropanoyl)transferase] S-(2-methylbutanoyl)dihydrolipoyllysine. 2-Methyl-1-hydroxybutyl-ThPP + Enzyme N6-(lipoyl)lysine <=> [Dihydrolipoyllysine-residue (2-methylpropanoyl)transferase] S-(2-methylbutanoyl)dihydrolipoyllysine + Thiamin diphosphate (R07604, EC 1.2.4.4). Catalysed by 2-oxoisovalerate dehydrogenase E1 component subunit alpha: LMI_1479; 2-oxoisovalerate dehydrogenase E1 component subunit beta: pdhB; 2-oxoisovalerate dehydrogenase E1 component: LMI_0355.
[Dihydrolipoyllysine-residue succinyltransferase] S-glutaryldihydrolipoyllysine => Enzyme N6-(dihydrolipoyl)lysine + Glutaryl-CoA. Glutaryl-CoA + Enzyme N6-(dihydrolipoyl)lysine <=> CoA + [Dihydrolipoyllysine-residue succinyltransferase] S-glutaryldihydrolipoyllysine (R02571, EC 2.3.1.61). Catalysed by 2-oxoglutarate dehydrogenase E2 component (dihydrolipoamide succinyltransferase): sucB (LMI_0285).
[Dihydrolipoyllysine-residue succinyltransferase] S-succinyldihydrolipoyllysine => Succinyl-CoA + Enzyme N6-(dihydrolipoyl)lysine. Succinyl-CoA + Enzyme N6-(dihydrolipoyl)lysine <=> CoA + [Dihydrolipoyllysine-residue succinyltransferase] S-succinyldihydrolipoyllysine (R02570, EC 2.3.1.61). Catalysed by 2-oxoglutarate dehydrogenase E2 component (dihydrolipoamide succinyltransferase): sucB.

Modules complete in this genome
Glycine cleavage system (M00621)
Pyruvate oxidation, pyruvate => acetyl-CoA (M00307)
Lipoic acid biosynthesis, plants and bacteria, octanoyl-ACP => dihydrolipoyl-E2/H (M00881)
